Valine, leucine and isoleucine degradation in Sphingomonas hominis
Subsystem of 2741495.3 (emmamglass/ProbioticsAndWomensHealth), a genome-scale metabolic model of Sphingomonas hominis. It holds 24 reactions and 36 genes.
The model file names no subsystems; reactions are grouped by the subsystem or pathway that their identifiers have in BiGG, VMH, KEGG or MetaCyc, so a group may be only a fragment of its pathway.
Gene identifiers with a prefix, such as smy:BJP26_00285, appear to be sequence matches in KEGG and can belong to other species.

- (2R)-3-hydroxy-2-methylpropanoate + NAD <-> (2S)-2-methyl-3-oxopropanoate + NADH + H+ in the cytosol. 3-Hydroxy-2-methylpropanoate:NAD+ oxidoreductase (EC 1.1.1.31, 1.1.1.35), encoded by smy:BJP26_00285 or spzr:G5C33_16930.
- NAD + CoA + (2S)-2-methyl-3-oxopropanoate <-> NADH + CO2 + Propionyl-CoA in the cytosol. Methylmalonate-Semialdehyde Dehydrogenase (Acylating) (EC 1.2.1.27), encoded by stax:MC45_12850.
- ATP + Propionyl-CoA + H2CO3 -> ADP + Phosphate + H+ + D-methylmalonyl-CoA in the cytosol. Propionyl-Coa Carboxylase (EC 6.4.1.3), encoded by sphf:DM480_02195 or sphf:DM480_02240.
- L-methylmalonyl-CoA <-> D-methylmalonyl-CoA in the cytosol. Methylmalonyl-Coa Epimerase (EC 5.1.99.1), encoded by smy:BJP26_03600.
- CoA + 2-Methylacetoacetyl-CoA <-> Acetyl-CoA + Propionyl-CoA in the cytosol. Acetyl-Coa C-Acyltransferase (EC 2.3.1.16, 2.3.1.9), encoded by sphf:DM480_15455.
- Isovaleryl-CoA + FAD <-> Dimethylacryloyl-CoA + FADH2 in the cytosol. Isovaleryl-Coa Dehydrogenase (EC 1.3.8.4, 1.3.99.10, 1.3.99.3), encoded by sphi:TS85_09010 or bmf:BAB2_0442 or sphc:CVN68_04155 or syb:TZ53_19630 or rpa:RPA4798 or smy:BJP26_06360 or rpt:Rpal_0885 or pzu:PHZ_c3248 or fre:Franean1_4497 or palg:HFP57_10405 or pla:Plav_0775 or sphi:TS85_07255.
- H2O + Dimethylacryloyl-CoA <-> 3-Hydroxyisovaleryl-CoA in the cytosol. Enoyl-Coa Hydratase, 3-Hydroxyisovaleryl-Coa Forming (EC 4.2.1.17), encoded by stax:MC45_09775 or psee:FRP1_12450 or snj:A7E77_03930 or dex:HWD60_13890.
- ATP + H2CO3 + Dimethylacryloyl-CoA -> ADP + Phosphate + H+ + 3-Methylglutaconyl-CoA in the cytosol. Beta-Methylcrotonyl-Coa Carboxylase (EC 6.4.1.4), encoded by snj:A7E77_12615 or sphf:DM480_14700.
- HMG-CoA <-> 3-Methylglutaconyl-CoA + H2O in the cytosol. Methylglutaconyl-Coa Hydratase (EC 4.2.1.18), encoded by rst:ATY39_04605.
- Methacrylyl-CoA + H2O <-> (S)-3-Hydroxyisobutyryl-CoA in the cytosol. (S)-3-Hydroxyisobutyryl-CoA hydro-lyase (EC 4.2.1.17), encoded by stax:MC45_09775 or psee:FRP1_12450 or snj:A7E77_03930 or dex:HWD60_13890.
- 2-methyl-3-hydroxy-butyryl-CoA <-> Tiglyl-CoA + H2O in the cytosol. Unsaturated Acyl-Coa Hydratase (EC 4.2.1.17), encoded by stax:MC45_09775 or psee:FRP1_12450 or snj:A7E77_03930 or dex:HWD60_13890.
- 3-Oxo-2-methylpropanoate + H2O + NAD <-> Methylmalonate + NADH + 2 H+ in the cytosol. (S)-Methylmalonate semialdehyde:NAD+ oxidoreductase (EC 1.2.1.3), encoded by bxe:Bxe_A0172 or sphf:DM480_12270.
- L-methylmalonyl-CoA <-> Succinyl-CoA in the cytosol. (R)-Methylmalonyl-Coa Coa-Carbonylmutase (EC 5.4.99.2), encoded by smy:BJP26_03605.
- L-Valine + 2-Oxoglutarate <-> L-Glutamate + 3-Methyl-2-oxobutanoate in the cytosol. Valine Transaminase (EC 2.6.1.42, 2.6.1.6), encoded by sphf:DM480_00345.
- L-Isoleucine + 2-Oxoglutarate <-> L-Glutamate + 3MOP in the cytosol. Isoleucine Transaminase (EC 2.6.1.42), encoded by sphf:DM480_00345.
- L-Leucine + 2-Oxoglutarate <-> L-Glutamate + 4MOP in the cytosol. BRANCHED-CHAINAMINOTRANSFERLEU-RXN (EC 2.6.1.42, 2.6.1.6, 2.6.1.67), encoded by sphf:DM480_00345.
- 4MOP + TPP + H+ <-> 3-Methyl-1-hydroxybutyl-TPP + CO2 in the cytosol. 3-methyl-2-oxobutanoate dehydrogenase, 4-Methyl-2-oxopentanoate transforming (EC 1.2.4.4), encoded by stax:MC45_11230 or phm:PSMK_10410 or span:AWL63_02875.
- L-Leucine + H2O + NAD <-> 4MOP + NADH + NH3 + H+ in the cytosol. L-leucine:NAD+ oxidoreductase(deaminating) (EC 1.4.1.9), encoded by splk:AV944_05985.
- 3MOP + TPP + H+ <-> 2-Methyl-1-hydroxybutyl-TPP + CO2 in the cytosol. 3-methyl-2-oxobutanoate dehydrogenase, 3-Methyl-2-oxopentanoate transforming (EC 1.2.4.4), encoded by stax:MC45_11230 or phm:PSMK_10410 or span:AWL63_02875.
- TPP + H+ + 3-Methyl-2-oxobutanoate <-> CO2 + 2-Methyl-1-hydroxypropyl-TPP in the cytosol. 3-methyl-2-oxobutanoate dehydrogenase (EC 1.2.4.4), encoded by stax:MC45_11230 or phm:PSMK_10410 or span:AWL63_02875.
- 2-Methyl-1-hydroxypropyl-TPP + Lipoamide <-> TPP + S-(2-Methylpropionyl)-dihydrolipoamide in the cytosol. 3-methyl-2-oxobutanoate dehydrogenase, 2-Methyl-1-hydroxypropyl-ThPP transforming (EC 1.2.4.4), encoded by stax:MC45_11230 or phm:PSMK_10410 or span:AWL63_02875.
- CoA + S-(2-Methylpropionyl)-dihydrolipoamide <-> Isobutyryl-CoA + Dihydrolipoamide in the cytosol. Dihydrolipoyllysine-Residue (2-Methylpropanoyl)Transferase, Isobutyryl-Coa Forming (EC 2.3.1.168), encoded by stax:MC45_11220.
- H2O + NAD + L-Valine <-> NADH + NH3 + H+ + 3-Methyl-2-oxobutanoate in the cytosol. L-Valine:NAD+ oxidoreductase(deaminating) (EC 1.4.1.-, 1.4.1.23, 1.4.1.9), encoded by splk:AV944_05985.
- NAD + 2-methyl-3-hydroxy-butyryl-CoA <-> 2-Methylacetoacetyl-CoA + NADH + H+ in the cytosol. (2S,3S)-3-hydroxy-2-methylbutanoyl-CoA:NAD+ oxidoreductase (EC 1.1.1.178, 1.1.1.35), encoded by gpb:HDN1F_11030.

Genes: smy:BJP26_00285, spzr:G5C33_16930, sphi:TS85_09010, bmf:BAB2_0442, sphc:CVN68_04155, syb:TZ53_19630, rpa:RPA4798, smy:BJP26_06360, rpt:Rpal_0885, pzu:PHZ_c3248, fre:Franean1_4497, palg:HFP57_10405, pla:Plav_0775, sphi:TS85_07255, stax:MC45_09775, psee:FRP1_12450, snj:A7E77_03930, dex:HWD60_13890, stax:MC45_11230, phm:PSMK_10410, span:AWL63_02875, bxe:Bxe_A0172, sphf:DM480_12270, stax:MC45_12850, smy:BJP26_03605, sphf:DM480_00345, smy:BJP26_03600, stax:MC45_11220, gpb:HDN1F_11030, sphf:DM480_02195, sphf:DM480_02240, rst:ATY39_04605, snj:A7E77_12615, sphf:DM480_14700, sphf:DM480_15455, splk:AV944_05985